Glycosylphosphatidylinositol-anchor biosynthesis in Verticillium nonalfalfae

Class: Glycolipid biosynthesis. Proteins placed by automatic annotation (unreviewed entries).

Other members. Genes: GPI17 (D7B24_003088, A0A3M9XWQ2), GPI13 (D7B24_003873, A0A3M9XWZ3), PBN1 (D7B24_001881, A0A3M9Y014), D7B24_000988 (A0A3M9Y1B8), GWT1 (D7B24_000551, A0A3M9Y266), GPI18 (D7B24_001981, A0A3M9Y2J8), LAS21 (D7B24_008608, A0A3M9Y505), MCD4 (D7B24_008468, A0A3M9Y689), GPI8 (D7B24_008884, A0A3M9Y6R0), GPI3 (D7B24_005560, A0A3M9YB73), GPI14 (D7B24_007155, A0A3M9YBV7), D7B24_005636 (A0A3M9YD35), GPI11 (D7B24_005103, A0A3M9YEZ5), GPI12 (D7B24_001813, A0A3M9YGE0), GPI10 (D7B24_003780, A0A3M9YIP6), D7B24_000322 (A0A3M9YIV6)
